# Base excision repair - Aspergillus luchuensis
KEGG pathway aluc03410
Organism: Aspergillus luchuensis (Eukaryotes > Fungi > Ascomycetes > Eurotiomycetes)
Derived from the reference map by orthology, which does not show that the pathway is active here.
Class: Genetic Information Processing > Replication and repair

Genes:
OGG1 (AKAW2_11879S): 8-oxoguanine glycosylase ogg1 [K03660; EC 3.2.2.-, 4.2.99.18]
NTG2 (AKAW2_71032A): DNA N-glycosylase and apurinic/apyrimidinic (AP) lyase [K10773; EC 3.2.2.-, 4.2.99.18]
UNG1 (AKAW2_11238S): uracil DNA glycosylase [K03648; EC 3.2.2.27]
AKAW2_51782S: uncharacterized protein [K20813; EC 3.2.2.29]
AKAW2_80170S: uncharacterized protein [K10771; EC 3.1.11.2]
AKAW2_21365S: uncharacterized protein [K10862; EC 3.1.4.-]
AKAW2_31438A: uncharacterized protein [K10798; EC 2.4.2.-]
HNT3 (AKAW2_60132S): aprataxin-like protein [K10863; EC 3.6.1.70, 3.6.1.71, 3.6.1.72]
MIP1 (AKAW2_41267A): DNA-directed DNA polymerase gamma mip1 [K02332; EC 2.7.7.7]
POL3 (AKAW2_60072S): DNA-directed DNA polymerase delta [K02327; EC 2.7.7.7]
AKAW2_80074A: uncharacterized protein [K03505]
POL2 (AKAW2_70268A): DNA polymerase epsilon catalytic subunit [K02324; EC 2.7.7.7]
DPB2 (AKAW2_11242A): DNA-directed DNA polymerase epsilon, subunit B [K02325; EC 2.7.7.7]
AKAW2_21254S: uncharacterized protein [K10754]
RFC4 (AKAW2_60658A): replication factor C subunit 4 [K10755]
AKAW2_11004A: uncharacterized protein [K10755]
AKAW2_70125A: uncharacterized protein [K10756]
RFC5 (AKAW2_21251S): replication factor C (RF-C) subunit [K10756]
FEN1 (AKAW2_80900A): elongation of fatty acids protein 2 [K04799; EC 3.1.-.-]
AKAW2_60861S: uncharacterized protein [K10747; EC 6.5.1.1, 6.5.1.6, 6.5.1.7]
AKAW2_20799S: uncharacterized protein [K10563; EC 3.2.2.23, 4.2.99.18]
MAG1 (AKAW2_51151A): 3-methyladenine DNA glycosylase [K01247; EC 3.2.2.21]
